MapMan bin: Vesicle trafficking > post-Golgi trafficking > vesicle tethering > RAB-GTPase membrane association > RAB-GDI displacement factor (GDF) activities > B-G-class Rab-GDF protein
Species: Fragaria vesca
Database: MapMan bin assignment (PLAZA 5.0)
Identifier: 22.3.4.4.3.2
Parent bin: Vesicle trafficking > post-Golgi trafficking > vesicle tethering > RAB-GTPase membrane association > RAB-GDI displacement factor (GDF) activities

Genes assigned to this bin (10):
FvH4_1g19140, FvH4_2g22330, FvH4_3g39780, FvH4_3g41570, FvH4_4g02350, FvH4_6g02681, FvH4_6g04220, FvH4_6g10630, FvH4_6g33130, FvH4_7g25360
